A KEGG organism pathway
Organism: Bombiscardovia nodaiensis (Prokaryotes > Bacteria > Actinomycetota > Bombiscardovia)
Projected from a reference pathway through KEGG orthologs, so not all of it need apply to this organism.
Only part of this genome's gene assignments is listed here.

Genes:
* KIM372_06990: hypothetical protein [K01972; EC 6.5.1.2]
* dnaE (KIM372_12020): DNA-directed DNA polymerase [K02337; EC 2.7.7.7]
* dnaN (KIM372_00030): DNA polymerase III subunit beta [K02338; EC 2.7.7.7]
* KIM372_08880: DNA polymerase III subunit delta [K02340; EC 2.7.7.7]
* KIM372_16510: DNA polymerase III subunit delta' [K02341; EC 2.7.7.7]
* KIM372_11300: DNA polymerase III subunit epsilon [K02342; EC 2.7.7.7]
* dnaX (KIM372_16820): DNA polymerase III, subunit gamma and tau [K02343; EC 2.7.7.7]
* xseA (KIM372_12680): exodeoxyribonuclease 7 large subunit [K03601; EC 3.1.11.6]
* xseB (KIM372_12690): exodeoxyribonuclease 7 small subunit [K03602; EC 3.1.11.6]
* pcrA (KIM372_08440): DNA helicase [K03657; EC 5.6.2.4]
* KIM372_12340: DNA helicase [K03657; EC 5.6.2.4]
* KIM372_13150: hypothetical protein [K03657; EC 5.6.2.4]

Name of this pathway: Mismatch repair - Bombiscardovia nodaiensis
KEGG pathway bnk03430
Class: Genetic Information Processing > Replication and repair
